Fatty acid elongation - Primulina eburnea
KEGG pathway pebu00062
Organism: Primulina eburnea (Eukaryotes > Plants > Eudicots > African violet family)
Projected from a reference pathway through KEGG orthologs, so not all of it need apply to this organism.
Class: Metabolism > Lipid metabolism

Reactions:
trans-2,3-Dehydroacyl-CoA => Acyl-CoA. Acyl-CoA + NADP+ <=> trans-2,3-Dehydroacyl-CoA + NADPH + H+ (R07162, EC 1.3.1.38). Catalysed by mitochondrial enoyl-[acyl-carrier protein] reductase / trans-2-enoyl-CoA reductase: 140823050.
trans-Hex-2-enoyl-CoA => Hexanoyl-CoA. trans-Hex-2-enoyl-CoA + NADPH + H+ <=> Hexanoyl-CoA + NADP+ (R06985, EC 1.3.1.38). Catalysed by mitochondrial enoyl-[acyl-carrier protein] reductase / trans-2-enoyl-CoA reductase: 140823050.
trans-Oct-2-enoyl-CoA => Octanoyl-CoA. Octanoyl-CoA + NADP+ <=> trans-Oct-2-enoyl-CoA + NADPH + H+ (R03776, EC 1.3.1.38). Catalysed by mitochondrial enoyl-[acyl-carrier protein] reductase / trans-2-enoyl-CoA reductase: 140823050.
trans-Dec-2-enoyl-CoA => Decanoyl-CoA. Decanoyl-CoA + NADP+ <=> trans-Dec-2-enoyl-CoA + NADPH + H+ (R04753, EC 1.3.1.38). Catalysed by mitochondrial enoyl-[acyl-carrier protein] reductase / trans-2-enoyl-CoA reductase: 140823050.
2-trans-Dodecenoyl-CoA => Lauroyl-CoA. Lauroyl-CoA + NADP+ <=> 2-trans-Dodecenoyl-CoA + NADPH + H+ (R03856, EC 1.3.1.38). Catalysed by mitochondrial enoyl-[acyl-carrier protein] reductase / trans-2-enoyl-CoA reductase: 140823050.
trans-Tetradec-2-enoyl-CoA => Tetradecanoyl-CoA. Tetradecanoyl-CoA + NADP+ <=> trans-Tetradec-2-enoyl-CoA + NADPH + H+ (R03989, EC 1.3.1.38). Catalysed by mitochondrial enoyl-[acyl-carrier protein] reductase / trans-2-enoyl-CoA reductase: 140823050.
trans-Hexadec-2-enoyl-CoA => Palmitoyl-CoA. Palmitoyl-CoA + NADP+ <=> trans-Hexadec-2-enoyl-CoA + NADPH + H+ (R01278, EC 1.3.1.38). Catalysed by mitochondrial enoyl-[acyl-carrier protein] reductase / trans-2-enoyl-CoA reductase: 140823050.
Palmitoyl-CoA => Hexadecanoic acid. Palmitoyl-CoA + H2O <=> CoA + Hexadecanoic acid (R01274, EC 3.1.2.2, 3.1.2.22). Catalysed by acyl-coenzyme A thioesterase 1/2/4: 140811628; palmitoyl-protein thioesterase: 140813211, 140814973, 140825279.
Malonyl-CoA + Very-long-chain acyl-CoA => Very-long-chain 3-oxoacyl-CoA. Very-long-chain acyl-CoA + Malonyl-CoA <=> Very-long-chain 3-oxoacyl-CoA + CO2 + CoA (R10825, EC 2.3.1.199). Catalysed by 3-ketoacyl-CoA synthase: 140803724, 140806523, 140806914, 140808070, 140809490, 140811575, 140811763, 140811908, 140812848, 140813742, 140813774, 140814105, 140814108, 140814261, 140814682, 140816337, 140816486, 140816813, 140821132, 140821937, 140822405, 140822406, 140823644, 140824664, 140825488, 140830535, 140830962, 140832921, 140834445, 140840637, 140841020, 140841298, 140841678, 140841966.
Very-long-chain 3-oxoacyl-CoA => Very-long-chain (3R)-3-hydroxyacyl-CoA. Very-long-chain (3R)-3-hydroxyacyl-CoA + NADP+ <=> Very-long-chain 3-oxoacyl-CoA + NADPH + H+ (R10826, EC 1.1.1.330). Catalysed by 17beta-estradiol 17-dehydrogenase / very-long-chain 3-oxoacyl-CoA reductase: 140807985, 140816628, 140826543.
Very-long-chain (3R)-3-hydroxyacyl-CoA => Very-long-chain trans-2,3-dehydroacyl-CoA. Very-long-chain (3R)-3-hydroxyacyl-CoA <=> Very-long-chain trans-2,3-dehydroacyl-CoA + H2O (R10827, EC 4.2.1.134). Catalysed by very-long-chain (3R)-3-hydroxyacyl-CoA dehydratase: 140803032, 140823782, 140841835, 140841850.
Very-long-chain trans-2,3-dehydroacyl-CoA => Long-chain acyl-CoA. Very-long-chain acyl-CoA + NADP+ <=> Very-long-chain trans-2,3-dehydroacyl-CoA + NADPH + H+ (R10828, EC 1.3.1.93). Catalysed by very-long-chain enoyl-CoA reductase: 140807690, 140817391.
Long-chain acyl-CoA => Long-chain fatty acid. Long-chain acyl-CoA + H2O <=> Long-chain fatty acid + CoA (R09450, EC 3.1.2.2). Catalysed by acyl-coenzyme A thioesterase 1/2/4: 140811628.

Modules complete in this genome:
Fatty acid elongation in endoplasmic reticulum (M00415)
